5-phospho-alpha-D-ribose 1-diphosphate biosynthesis in Anaerococcus tetradius

Class: Metabolic intermediate biosynthesis. Proteins placed by automatic annotation (unreviewed entries).

Sub-pathway: 5-phospho-alpha-D-ribose 1-diphosphate from D-ribose 5-phosphate (route I)
Step 1 of 1: ribose-phosphate diphosphokinase (EC 2.7.6.1). Genes: prs (HMPREF3200_01278, A0A133KDT5)
  D-ribose 5-phosphate + ATP = 5-phospho-alpha-D-ribose 1-diphosphate + AMP + H(+) [RHEA:15609]
